Bacterial chemotaxis - Sphingomonas melonis
KEGG pathway smy02030
Organism: Sphingomonas melonis (Prokaryotes > Bacteria > Alphaproteobacteria > Sphingomonas)
Genes are placed on KEGG's reference pathway by orthology. The organism may not use every step.
Class: Cellular Processes > Cell motility

Interactions and regulation (reference wiring, genes placed by orthology)
* BJP26_13165 [cheA]/BJP26_17360 [cheA] activates BJP26_13170 [cheY]/BJP26_17370 [cheY]/BJP26_01765 [cheY] and BJP26_13140 [cheB] group (BJP26_13140 [cheB], BJP26_17375 [cheB], BJP26_01755 [cheB], BJP26_01775 [cheB]) by phosphorylation.
* BJP26_13140 [cheB] group activates and inhibits BJP26_13125 [mcp] group (BJP26_13125 [mcp], BJP26_13155 [mcp], BJP26_18820 [mcp], BJP26_19110 [mcp], BJP26_19255 [mcp], BJP26_19395 [mcp], BJP26_09090 [mcp], BJP26_01730 [mcp], BJP26_01735 [mcp], BJP26_06435 [mcp], BJP26_06445 [mcp]) by demethylation.
* BJP26_13125 [mcp] group activates the complex of BJP26_13150 [cheW] group (BJP26_13150 [cheW], BJP26_13160 [cheW], BJP26_17365 [cheW], BJP26_19105 [cheW], BJP26_01770 [cheW]) + BJP26_13165 [cheA]/BJP26_17360 [cheA].
* BJP26_13170 [cheY]/BJP26_17370 [cheY]/BJP26_01765 [cheY] acts indirectly on the complex of BJP26_01445 [fliN] + BJP26_01440 [fliM] + BJP26_01410 [fliG].
* The complex of BJP26_01445 [fliN] + BJP26_01440 [fliM] + BJP26_01410 [fliG] acts indirectly on the complex of BJP26_04655 [motA]/BJP26_04715 [motA] + BJP26_04720 [motB].
* BJP26_01760 [cheD] activates BJP26_13125 [mcp] group.
* BJP26_13145 [cheR]/BJP26_17380 [cheR]/BJP26_01750 [cheR] activates and inhibits BJP26_13125 [mcp] group by methylation.
* BJP26_01740 [cheX] inhibits BJP26_13170 [cheY]/BJP26_17370 [cheY]/BJP26_01765 [cheY] by dephosphorylation.
* BJP26_01445 [fliN] inhibits BJP26_13170 [cheY]/BJP26_17370 [cheY]/BJP26_01765 [cheY] by dephosphorylation.

Genes
* BJP26_13125: methyl-accepting chemotaxis protein [K03406]
* BJP26_13155: methyl-accepting chemotaxis protein [K03406]
* BJP26_18820: hypothetical protein [K03406]
* BJP26_19110: globin-coupled sensor protein [K03406]
* BJP26_19255: chemotaxis protein [K03406]
* BJP26_19395: chemotaxis protein [K03406]
* BJP26_09090: methyl-accepting chemotaxis protein [K03406]
* BJP26_01730: methyl-accepting chemotaxis protein [K03406]
* BJP26_01735: methyl-accepting chemotaxis protein [K03406]
* BJP26_06435: methyl-accepting chemotaxis protein [K03406]
* BJP26_06445: chemotaxis protein [K03406]
* BJP26_13165: chemotaxis protein CheA [K03407; EC 2.7.13.3]
* BJP26_17360: chemotaxis protein CheA [K03407; EC 2.7.13.3]
* BJP26_13150: chemotaxis protein CheW [K03408]
* BJP26_13160: chemotaxis protein CheW [K03408]
* BJP26_17365: chemotaxis protein CheW [K03408]
* BJP26_19105: chemotaxis protein CheW [K03408]
* BJP26_01770: chemotaxis protein CheW [K03408]
* BJP26_13170: two-component system response regulator [K03413]
* BJP26_17370: two-component system response regulator [K03413]
* BJP26_01765: response regulator [K03413]
* BJP26_01740: hypothetical protein [K03409]
* BJP26_13140: chemotaxis response regulator protein-glutamate methylesterase [K03412; EC 3.1.1.61, 3.5.1.44]
* BJP26_17375: chemotaxis response regulator protein-glutamate methylesterase [K03412; EC 3.1.1.61, 3.5.1.44]
* BJP26_01755: chemotaxis response regulator protein-glutamate methylesterase [K03412; EC 3.1.1.61, 3.5.1.44]
* BJP26_01775: chemotaxis response regulator protein-glutamate methylesterase [K03412; EC 3.1.1.61, 3.5.1.44]
* BJP26_01760: chemotaxis protein CheD [K03411; EC 3.5.1.44]
* BJP26_13145: chemotaxis protein CheR [K00575; EC 2.1.1.80]
* BJP26_17380: chemotaxis protein CheR [K00575; EC 2.1.1.80]
* BJP26_01750: chemotaxis protein CheR [K00575; EC 2.1.1.80]
* BJP26_01410: flagellar motor switch protein FliG [K02410]
* BJP26_01440: flagellar motor switch protein FliM [K02416]
* BJP26_01445: flagellar motor switch protein FliN [K02417]
* BJP26_04655: biopolymer transporter ExbB [K02556]
* BJP26_04715: flagellar motor stator protein MotA [K02556]
* BJP26_04720: flagellar motor protein [K02557]
